MapMan bin: Solute transport > carrier-mediated transport > CDF superfamily > CDF family > manganese cation transporter (Mn-CDF)
Species: Selaginella moellendorffii
Database: MapMan bin assignment (PLAZA 5.0)
Identifier: 24.2.9.2.2
Parent bin: Solute transport > carrier-mediated transport > CDF superfamily > CDF family

Genes assigned to this bin (3):
- SMO137G0280
- SMO137G0390
- SMO146G0117
